MapMan bin: External stimuli response > pathogen > pattern-triggered immunity (PTI) network > nematode elicitor response > receptor protein kinase (NILR)
Species: Marchantia polymorpha
Database: MapMan bin assignment (PLAZA 5.0)
Identifier: 26.9.1.3.1
Parent bin: External stimuli response > pathogen > pattern-triggered immunity (PTI) network > nematode elicitor response

Genes assigned to this bin (1):
- Mapoly0049s0132
